MapMan bin: Chromatin organisation > post-translational histone modification > histone acetylation > NuA4 histone acetyltransferase complex > TINTIN module > component EAF7
Species: Lolium perenne
Database: MapMan bin assignment (PLAZA 5.0)
Identifier: 12.3.1.1.3.1
Parent bin: Chromatin organisation > post-translational histone modification > histone acetylation > NuA4 histone acetyltransferase complex > TINTIN module

Genes assigned to this bin (1):
- V3.Lp_chr1_0G17416
